Organism: Megasphaera elsdenii DSM 20460. Proteins placed by automatic annotation (unreviewed entries).

Sub-pathway: AMP from ADP
Step 1 of 1: adenylate kinase (EC 2.7.4.3). Genes: adk (MELS_0795, G0VNI9)
  AMP + ATP = 2 ADP [RHEA:12973]

Pathway: AMP biosynthesis via salvage pathway (purine metabolism) in Megasphaera elsdenii DSM 20460.
